A KEGG organism pathway
Organism: Aciduricibacillus chroicocephali (Prokaryotes > Bacteria > Bacilli > Aciduricibacillus)
Genes are placed on KEGG's reference pathway by orthology. The organism may not use every step.
Only part of this genome's gene assignments is listed here.

Reaction sequence 1:
1. L-Aspartate => Iminoaspartate. L-Aspartate + Oxygen <=> Iminoaspartate + Hydrogen peroxide (R00481, EC 1.4.3.16). Catalysed by L-aspartate oxidase: nadB (QR721_10875).
2. Iminoaspartate => Quinolinate. Quinolinate + 2 H2O + Orthophosphate <=> Iminoaspartate + Glycerone phosphate (R04292, EC 2.5.1.72). Catalysed by quinolinate synthase: nadA (QR721_10885).
3. Quinolinate => Nicotinate D-ribonucleotide. Nicotinate D-ribonucleotide + Diphosphate + CO2 <=> Quinolinate + 5-Phospho-alpha-D-ribose 1-diphosphate (R03348, EC 2.4.2.19). Catalysed by nicotinate-nucleotide pyrophosphorylase (carboxylating): nadC (QR721_10880).
4. Nicotinate D-ribonucleotide <=> Deamino-NAD+. ATP + Nicotinate D-ribonucleotide <=> Diphosphate + Deamino-NAD+ (R03005, EC 2.7.7.18). Catalysed by nicotinate-nucleotide adenylyltransferase: QR721_08175.
5. Deamino-NAD+ => NAD+. ATP + Deamino-NAD+ + Ammonia <=> AMP + Diphosphate + NAD+ (R00189, EC 6.3.1.5). Catalysed by NAD+ synthase: nadE (QR721_08440).

Further reactions:
Nicotinate D-ribonucleotide <=> Nicotinate. Nicotinate D-ribonucleotide + Diphosphate + ADP + Orthophosphate <=> Nicotinate + 5-Phospho-alpha-D-ribose 1-diphosphate + ATP + H2O + H+ (R01724, EC 6.3.4.21). Catalysed by nicotinate phosphoribosyltransferase: QR721_02820, QR721_09205.
Nicotinate D-ribonucleoside <=> Nicotinate. Nicotinate D-ribonucleoside + Orthophosphate <=> Nicotinate + alpha-D-Ribose 1-phosphate + H+ (R02295, EC 2.4.2.1). Catalysed by purine-nucleoside phosphorylase: QR721_07430; purine-nucleoside phosphorylase: deoD (QR721_09515).
Nicotinamide D-ribonucleotide <=> NAD+. ATP + Nicotinamide D-ribonucleotide <=> Diphosphate + NAD+ (R00137, EC 2.7.7.18). Catalysed by nicotinate-nucleotide adenylyltransferase: QR721_08175.
NAD+ => NADP+. ATP + NAD+ <=> ADP + NADP+ (R00104, EC 2.7.1.23). Catalysed by NAD+ kinase: QR721_04940.
Nicotinamide-beta-riboside <=> Nicotinamide. Nicotinamide-beta-riboside + Orthophosphate <=> Nicotinamide + alpha-D-Ribose 1-phosphate (R02294, EC 2.4.2.1). Catalysed by purine-nucleoside phosphorylase: QR721_07430; purine-nucleoside phosphorylase: deoD.

This pathway is Nicotinate and nicotinamide metabolism - Aciduricibacillus chroicocephali.
KEGG pathway achp00760
Class: Metabolism > Metabolism of cofactors and vitamins

Modules complete in this genome:
NAD biosynthesis, aspartate => quinolinate => NAD (M00115)
